A KEGG organism pathway
Organism: Chryseobacterium taihuense (Prokaryotes > Bacteria > Bacteroidota > Chryseobacterium)
Genes are placed on KEGG's reference pathway by orthology. The organism may not use every step.
Only part of this genome's gene assignments is listed here.

Reaction sequence 1:
(1) D-Glucose 1-phosphate => dTDP-glucose. dTTP + D-Glucose 1-phosphate <=> Diphosphate + dTDP-glucose (R02328, EC 2.7.7.24). Catalysed by glucose-1-phosphate thymidylyltransferase: glmU (NCTC12078_01576), rmlA (NCTC12078_02668).
(2) dTDP-glucose => dTDP-4-oxo-6-deoxy-D-glucose. dTDP-glucose <=> dTDP-4-oxo-6-deoxy-D-glucose + H2O (R06513, EC 4.2.1.46). Catalysed by dTDP-glucose 4,6-dehydratase: rfbB (NCTC12078_02669).
(3) dTDP-4-oxo-6-deoxy-D-glucose <=> dTDP-4-dehydro-beta-L-rhamnose (R06514, EC 5.1.3.13). Catalysed by dTDP-4-dehydrorhamnose 3,5-epimerase: rfbC (NCTC12078_00915).
(4) dTDP-4-dehydro-beta-L-rhamnose => dTDP-L-rhamnose. dTDP-L-rhamnose + NADP+ <=> dTDP-4-dehydro-beta-L-rhamnose + NADPH + H+ (R02777, EC 1.1.1.133). Catalysed by dTDP-4-dehydrorhamnose reductase: rmlD (NCTC12078_01871).

Name of this pathway: Polyketide sugar unit biosynthesis - Chryseobacterium taihuense
KEGG pathway ctai00523
Class: Metabolism > Metabolism of terpenoids and polyketides

Modules complete in this genome:
dTDP-L-Rha biosynthesis, Glc-1P => dTDP-L-Rha (M00793)
